Organism: Beauveria bassiana ARSEF 2860. Proteins placed by automatic annotation (unreviewed entries).

Sub-pathway: xanthine from guanine
Step 1 of 1: guanine deaminase (EC 3.5.4.3). Genes: BBA_01089 (J4WKC5)
  guanine + H2O + H(+) = xanthine + NH4(+) [RHEA:14665]

Pathway: guanine degradation (purine metabolism) in Beauveria bassiana ARSEF 2860.
